A KEGG organism pathway
Organism: Phytophthora sojae (Eukaryotes > Protists > Stramenopiles > Oomycetes)
Projected from a reference pathway through KEGG orthologs, so not all of it need apply to this organism.

## Genes
* PHYSODRAFT_295941: hypothetical protein [K00921; EC 2.7.1.150]
* PHYSODRAFT_354082: phosphatidylinositol 3-phosphate 5-kinase [K00921; EC 2.7.1.150]
* PHYSODRAFT_507116: phosphatidylinositol-4-phosphate 5 kinase-like protein [K00921; EC 2.7.1.150]
* PHYSODRAFT_253042: hypothetical protein [K01052; EC 3.1.1.13]
* PHYSODRAFT_320777: hypothetical protein [K01052; EC 3.1.1.13]
* PHYSODRAFT_331176: hypothetical protein [K01052; EC 3.1.1.13]
* PHYSODRAFT_331185: hypothetical protein [K01052; EC 3.1.1.13]
* PHYSODRAFT_331273: hypothetical protein [K01052; EC 3.1.1.13]
* PHYSODRAFT_392559: hypothetical protein [K01052; EC 3.1.1.13]
* PHYSODRAFT_500731: hypothetical protein [K01052; EC 3.1.1.13]
* PHYSODRAFT_502128: hypothetical protein [K01052; EC 3.1.1.13]
* PHYSODRAFT_254379: hypothetical protein [K01074; EC 3.1.2.22]
* PHYSODRAFT_254965: hypothetical protein [K01074; EC 3.1.2.22]
* PHYSODRAFT_259632: hypothetical protein [K01074; EC 3.1.2.22]
* PHYSODRAFT_321259: hypothetical protein [K01074; EC 3.1.2.22]
* PHYSODRAFT_325017: hypothetical protein [K01074; EC 3.1.2.22]
* PHYSODRAFT_328799: hypothetical protein [K01074; EC 3.1.2.22]
* PHYSODRAFT_333141: hypothetical protein [K01074; EC 3.1.2.22]
* PHYSODRAFT_337655: hypothetical protein [K01074; EC 3.1.2.22]
* PHYSODRAFT_342522: hypothetical protein [K01074; EC 3.1.2.22]
* PHYSODRAFT_474249: hypothetical protein [K01074; EC 3.1.2.22]
* PHYSODRAFT_483748: hypothetical protein [K01074; EC 3.1.2.22]
* PHYSODRAFT_483835: hypothetical protein [K01074; EC 3.1.2.22]
* PHYSODRAFT_485887: hypothetical protein [K01074; EC 3.1.2.22]
* PHYSODRAFT_486033: hypothetical protein [K01074; EC 3.1.2.22]
* PHYSODRAFT_496176: hypothetical protein [K01074; EC 3.1.2.22]
* PHYSODRAFT_497378: hypothetical protein [K01074; EC 3.1.2.22]
* PHYSODRAFT_498237: hypothetical protein [K01074; EC 3.1.2.22]
* PHYSODRAFT_500144: hypothetical protein [K01074; EC 3.1.2.22]
* PHYSODRAFT_501480: hypothetical protein [K01074; EC 3.1.2.22]
* PHYSODRAFT_503200: hypothetical protein [K01074; EC 3.1.2.22]
* PHYSODRAFT_555467: hypothetical protein [K01074; EC 3.1.2.22]
* PHYSODRAFT_300142: hypothetical protein [K01192; EC 3.2.1.25]
* PHYSODRAFT_254010: putative glycosyl hydrolase family 30 glucosylceramidase [K01201; EC 3.2.1.45]
* PHYSODRAFT_255693: putative glycoside hydrolase family 30 protein beta-glucosidase\/xylosidase [K01201; EC 3.2.1.45]
* PHYSODRAFT_255837: putative glycoside hydrolase family 30 protein [K01201; EC 3.2.1.45]
* PHYSODRAFT_261067: family 30 glycoside hydrolase [K01201; EC 3.2.1.45]
* PHYSODRAFT_261090: putative GH30 glucocerebrosidase\/glucosylceramidase precursor [K01201; EC 3.2.1.45]
* PHYSODRAFT_262757: glucosylceramidase [K01201; EC 3.2.1.45]
* PHYSODRAFT_331819: glycoside hydrolase family 30 glucosylceramidase [K01201; EC 3.2.1.45]
* PHYSODRAFT_452757: hypothetical protein [K01201; EC 3.2.1.45]
* PHYSODRAFT_498220: glucosylceramidase [K01201; EC 3.2.1.45]
* PHYSODRAFT_499847: putative glycoside hydrolase family 30 protein beta-glucosidase\/xylosidase [K01201; EC 3.2.1.45]
* PHYSODRAFT_560380: putative glycosyl hydrolase family 30 protein [K01201; EC 3.2.1.45]
* PHYSODRAFT_560381: putative glycosyl hydrolase family 30 protein [K01201; EC 3.2.1.45]
* PHYSODRAFT_247428: hypothetical protein [K01205; EC 3.2.1.50]
* PHYSODRAFT_495971: hypothetical protein [K01205; EC 3.2.1.50]
* PHYSODRAFT_459946: hypothetical protein [K01279; EC 3.4.14.9]
* PHYSODRAFT_474748: hypothetical protein [K01279; EC 3.4.14.9]
* PHYSODRAFT_549619: papain-like cysteine protease C1 [K01365; EC 3.4.22.15]
* PHYSODRAFT_551981: papain-like cysteine protease C1 [K01365; EC 3.4.22.15]
* PHYSODRAFT_551984: hypothetical protein [K01365; EC 3.4.22.15]
* PHYSODRAFT_361379: papain-like cysteine protease C1 [K01366; EC 3.4.22.16]
* PHYSODRAFT_537874: hypothetical protein [K01369; EC 3.4.22.34]
* PHYSODRAFT_558546: pepsin-like aspartic protease A1 [K01379; EC 3.4.23.5]
* PHYSODRAFT_324695: cathepsin-like aspartic protease A1 [K01382; EC 3.4.23.34]
* PHYSODRAFT_486024: hypothetical protein [K01444; EC 3.5.1.26]
* PHYSODRAFT_300022: hypothetical protein [K02145; EC 7.1.2.2]
* PHYSODRAFT_311651: hypothetical protein [K02145; EC 7.1.2.2]
* PHYSODRAFT_285609: hypothetical protein [K02155]
* PHYSODRAFT_284697: phosphatidylinositol 3-kinase tor2-like protein [K07203; EC 2.7.11.1]
* PHYSODRAFT_285197: phosphatidylinositol 3 and 4-kinase-like protein [K07203; EC 2.7.11.1]
* PHYSODRAFT_483980: hypothetical protein [K07204]
* PHYSODRAFT_284160: hypothetical protein [K07897; EC 3.6.5.2]
* PHYSODRAFT_288558: hypothetical protein [K07955]
* PHYSODRAFT_302006: hypothetical protein [K08239; EC 2.7.8.17]
* PHYSODRAFT_316227: vesicle-associated membrane protein 7 [K08515]
* PHYSODRAFT_321676: hypothetical protein [K08515]
* PHYSODRAFT_316167: papain-like cysteine protease C1 [K08568; EC 3.4.18.1]
* PHYSODRAFT_353757: papain-like cysteine protease C1 [K08568; EC 3.4.18.1]
* PHYSODRAFT_508417: hypothetical protein [K08568; EC 3.4.18.1]
* PHYSODRAFT_561622: papain-like cysteine protease C1 [K08568; EC 3.4.18.1]
* PHYSODRAFT_478280: hypothetical protein [K11137]
* PHYSODRAFT_345489: hypothetical protein [K12310; EC 3.2.1.-]
* PHYSODRAFT_472609: glycoside hydrolase 31 [K12316; EC 3.2.1.20]
* PHYSODRAFT_331945: hypothetical protein [K12394]
* PHYSODRAFT_298766: hypothetical protein [K12399]
* PHYSODRAFT_468947: hypothetical protein [K12400]
* PHYSODRAFT_352935: hypothetical protein [K14209]
* PHYSODRAFT_523337: hypothetical protein [K14209]
* PHYSODRAFT_250716: hypothetical protein [K14379; EC 3.1.3.2]
* PHYSODRAFT_297476: hypothetical protein [K14379; EC 3.1.3.2]
* PHYSODRAFT_322637: hypothetical protein [K14379; EC 3.1.3.2]
* PHYSODRAFT_467435: hypothetical protein [K14379; EC 3.1.3.2]
* PHYSODRAFT_474780: hypothetical protein [K14379; EC 3.1.3.2]
* PHYSODRAFT_475909: hypothetical protein [K14379; EC 3.1.3.2]
* PHYSODRAFT_476203: hypothetical protein [K14379; EC 3.1.3.2]
* PHYSODRAFT_495209: hypothetical protein [K14379; EC 3.1.3.2]
* PHYSODRAFT_516970: hypothetical protein [K14379; EC 3.1.3.2]
* PHYSODRAFT_529567: hypothetical protein [K14379; EC 3.1.3.2]
* PHYSODRAFT_529711: hypothetical protein [K14379; EC 3.1.3.2]
* PHYSODRAFT_534714: hypothetical protein [K14379; EC 3.1.3.2]
* PHYSODRAFT_539687: hypothetical protein [K14379; EC 3.1.3.2]
* PHYSODRAFT_249197: hypothetical protein [K14638]
* PHYSODRAFT_259816: hypothetical protein [K14638]
* PHYSODRAFT_336489: hypothetical protein [K14638]
* PHYSODRAFT_534001: hypothetical protein [K14638]
* PHYSODRAFT_354319: hypothetical protein [K16185]
* PHYSODRAFT_338950: hypothetical protein [K16750]
* PHYSODRAFT_530775: hypothetical protein [K20180]
* PHYSODRAFT_561378: hypothetical protein [K20181]
* PHYSODRAFT_331721: hypothetical protein [K20183]
* PHYSODRAFT_345449: hypothetical protein [K20185]
* PHYSODRAFT_467828: hypothetical protein [K20403]
* PHYSODRAFT_297483: hypothetical protein [K22913; EC 3.1.3.-]
* PHYSODRAFT_466962: hypothetical protein [K24155]
* PHYSODRAFT_529390: hypothetical protein [K24738]

Name of this pathway: Lysosome - Phytophthora sojae
KEGG pathway psoj04142
Class: Cellular Processes > Transport and catabolism
